Propanoate metabolism - Geospiza fortis (medium ground-finch)
KEGG pathway gfr00640
Organism: Geospiza fortis (medium ground-finch) (Eukaryotes > Animals > Birds > Passeriformes)
The steps and any description are KEGG's general ones. This genome's genes are matched to them by orthology.
Class: Metabolism > Carbohydrate metabolism

[Malonate semialdehyde pathway, propanoyl-CoA => acetyl-CoA (module M00013, partly present)]
1. Propanoyl-CoA <=> Propenoyl-CoA. Electron-transferring flavoprotein + Propanoyl-CoA <=> Reduced electron-transferring flavoprotein + Propenoyl-CoA (R04432, EC 1.3.8.1). Catalysed by butyryl-CoA dehydrogenase: ACADS (102031606). Alternatively: Propanoyl-CoA + Oxygen <=> Propenoyl-CoA + Hydrogen peroxide (R12356, EC 1.3.3.6). Catalysed by acyl-CoA oxidase: ACOX3 (102037832), ACOX1 (102045190).
2. Propenoyl-CoA <=> 3-Hydroxypropionyl-CoA. 3-Hydroxypropionyl-CoA <=> Propenoyl-CoA + H2O (R03045, EC 4.2.1.17). Catalysed by enoyl-CoA hydratase: ECHS1 (102041591); enoyl-CoA hydratase / 3-hydroxyacyl-CoA dehydrogenase / 3,2-trans-enoyl-CoA isomerase: EHHADH (102040622); enoyl-CoA hydratase / long-chain 3-hydroxyacyl-CoA dehydrogenase: HADHA (102032411).
3. 3-Hydroxypropionyl-CoA => 3-Hydroxypropanoate. 3-Hydroxypropanoate + CoA <=> 3-Hydroxypropionyl-CoA + H2O (R03158, EC 3.1.2.4). Catalysed by 3-hydroxyisobutyryl-CoA hydrolase: HIBCH (102036231).
4. 3-Hydroxypropanoate <=> 3-Oxopropanoate. Reaction R01608. No gene is listed for this step.
5. 3-Oxopropanoate => Acetyl-CoA. 3-Oxopropanoate + CoA + NAD+ <=> Acetyl-CoA + CO2 + NADH + H+ (R00705, EC 1.2.1.18, 1.2.1.27). Catalysed by malonate-semialdehyde dehydrogenase (acetylating) / methylmalonate-semialdehyde dehydrogenase: ALDH6A1 (102040082). Alternatively: 3-Oxopropanoate + CoA + NADP+ <=> Acetyl-CoA + CO2 + NADPH + H+ (R00706, EC 1.2.1.18). Catalysed by malonate-semialdehyde dehydrogenase (acetylating) / methylmalonate-semialdehyde dehydrogenase: ALDH6A1.

[Propanoyl-CoA metabolism, propanoyl-CoA => succinyl-CoA (module M00741, partly present)]
1. Propanoyl-CoA => (S)-Methylmalonyl-CoA. ATP + Propanoyl-CoA + HCO3- <=> ADP + Orthophosphate + (S)-Methylmalonyl-CoA (R01859, EC 6.4.1.3). Catalysed by propionyl-CoA carboxylase alpha subunit: PCCA (102037439); propionyl-CoA carboxylase beta subunit: PCCB (102032119).
2. (S)-Methylmalonyl-CoA <=> (R)-Methylmalonyl-CoA. Reaction R02765. No gene is listed for this step.
3. (R)-Methylmalonyl-CoA <=> Succinyl-CoA (R00833, EC 5.4.99.2). Catalysed by methylmalonyl-CoA mutase: MMUT (102043480).

[Further reactions]
  Propanoyl-CoA <=> Propionyladenylate. Propionyladenylate + CoA <=> AMP + Propanoyl-CoA (R00926, EC 6.2.1.1, 6.2.1.17). Catalysed by acetyl-CoA synthetase: 102033478, ACSS2 (102037848), ACSS1 (102044188), 106631953; propionyl-CoA synthetase: ACSS3 (102034333).
  Propionyladenylate <=> Propanoate. ATP + Propanoate <=> Diphosphate + Propionyladenylate (R01354, EC 6.2.1.1, 6.2.1.17). Catalysed by acetyl-CoA synthetase: 102033478, ACSS2, ACSS1, 106631953; propionyl-CoA synthetase: ACSS3.
  Thiamin diphosphate + 2-Oxobutanoate => 2-(alpha-Hydroxypropyl)thiamine diphosphate. 2-Oxobutanoate + Thiamin diphosphate <=> 2-(alpha-Hydroxypropyl)thiamine diphosphate + CO2 (R10996, EC 1.2.4.4). Catalysed by 2-oxoisovalerate dehydrogenase E1 component subunit beta: BCKDHB (102035852).
  2-(alpha-Hydroxypropyl)thiamine diphosphate + Enzyme N6-(lipoyl)lysine <=> Enzyme N6-(S-propyldihydrolipoyl)lysine + Thiamin diphosphate (R10997, EC 1.2.4.4). Catalysed by 2-oxoisovalerate dehydrogenase E1 component subunit beta: BCKDHB.
  Enzyme N6-(S-propyldihydrolipoyl)lysine => Enzyme N6-(dihydrolipoyl)lysine + Propanoyl-CoA. Propanoyl-CoA + Enzyme N6-(dihydrolipoyl)lysine <=> CoA + Enzyme N6-(S-propyldihydrolipoyl)lysine (R10998, EC 2.3.1.168). Catalysed by 2-oxoisovalerate dehydrogenase E2 component (dihydrolipoyl transacylase): DBT (102042296).
  Enzyme N6-(dihydrolipoyl)lysine => Enzyme N6-(lipoyl)lysine. Enzyme N6-(dihydrolipoyl)lysine + NAD+ <=> Enzyme N6-(lipoyl)lysine + NADH + H+ (R07618, EC 1.8.1.4). Catalysed by dihydrolipoyl dehydrogenase: DLD (102035689).
  beta-Alanine <=> 3-Oxopropanoate. beta-Alanine + 2-Oxoglutarate <=> 3-Oxopropanoate + L-Glutamate (R00908, EC 2.6.1.19). Catalysed by 4-aminobutyrate aminotransferase / (S)-3-amino-2-methylpropionate transaminase: ABAT (102042786).
  Acetyl-CoA => Malonyl-CoA. ATP + Acetyl-CoA + HCO3- <=> ADP + Orthophosphate + Malonyl-CoA (R00742, EC 6.4.1.2). Catalysed by acetyl-CoA carboxylase / biotin carboxylase 2: ACACB (102045244); acetyl-CoA carboxylase / biotin carboxylase 1: ACACA (102035576).
  Malonyl-CoA => Acetyl-CoA. Malonyl-CoA <=> Acetyl-CoA + CO2 (R00233, EC 4.1.1.9). Catalysed by malonyl-CoA decarboxylase: MLYCD (102032511).
  (S)-Methylmalonyl-CoA => Propanoyl-CoA. (S)-Methylmalonyl-CoA <=> Propanoyl-CoA + CO2 (R00923, EC 4.1.1.-). Catalysed by ethylmalonyl-CoA/methylmalonyl-CoA decarboxylase: ECHDC1 (102044218).
  (S)-Methylmalonate semialdehyde => Propanoyl-CoA. (S)-Methylmalonate semialdehyde + CoA + NAD+ <=> Propanoyl-CoA + CO2 + NADH + H+ (R00935, EC 1.2.1.27). Catalysed by malonate-semialdehyde dehydrogenase (acetylating) / methylmalonate-semialdehyde dehydrogenase: ALDH6A1.
  Succinate <=> Succinyl-CoA. GTP + Succinate + CoA <=> GDP + Orthophosphate + Succinyl-CoA (R00432, EC 6.2.1.4). Catalysed by succinyl-CoA synthetase alpha subunit: SUCLG1 (102038977); succinyl-CoA synthetase beta subunit: SUCLG2 (102036080), SUCLA2 (102042787).
  2-Hydroxybutanoic acid <=> 2-Oxobutanoate. 2-Hydroxybutanoic acid + NAD+ <=> 2-Oxobutanoate + NADH + H+ (R01000, EC 1.1.1.27). Catalysed by L-lactate dehydrogenase: LDHB (102038600), LDHA (102042151).

[Compounds on the reference map, across all species]
Acetyl-CoA; Succinate; Thiamin diphosphate; Malonyl-CoA; Succinyl-CoA; beta-Alanine; Propanoyl-CoA; 2-Oxobutanoate; Glycerone phosphate; Propanoate; (S)-Lactate; 3-Oxopropanoate; (S)-Lactaldehyde; Propanal; Acrylic acid; Methylglyoxal; Propane-1,2-diol; (S)-Methylmalonyl-CoA; Propynoate; Lactoyl-CoA; Propenoyl-CoA; 3-Hydroxypropanoate; (R)-Methylmalonyl-CoA; Methylmalonate; 2-Methylcitrate; beta-Alanyl-CoA; Propanoyl phosphate; (Z)-But-2-ene-1,2,3-tricarboxylate; (2S,3R)-3-Hydroxybutane-1,2,3-tricarboxylate; Hydroxyacetone; 3-Hydroxypropionyl-CoA; Propane-1-ol; Propionyladenylate; 2-Hydroxybutanoic acid; 3-Oxopropionyl-CoA; (S)-Methylmalonate semialdehyde; Enzyme N6-(lipoyl)lysine; Enzyme N6-(dihydrolipoyl)lysine; 2-(alpha-Hydroxypropyl)thiamine diphosphate; Enzyme N6-(S-propyldihydrolipoyl)lysine; 2-Methyl-trans-aconitate

[Related pathways]
  Glycolysis / Gluconeogenesis; Citrate cycle (TCA cycle); Glycine, serine and threonine metabolism; Cysteine and methionine metabolism; Valine, leucine and isoleucine degradation; beta-Alanine metabolism; Pyruvate metabolism; Pantothenate and CoA biosynthesis
